Pyrimidine degradation in Ideonella dechloratans CCUG 30977

Genome GCF_021049305.1 (Betaproteobacteria); 7 of 7 orthologous groups present.

- SsuD, Pyrimidine monooxygenase RutA (COG2141; EC 1.14.99.46): LRM40_RS14910 (WP_151123974.1, 366 aa), LRM40_RS14955 (WP_151123965.1, 481 aa), LRM40_RS19710 (WP_151125116.1, 333 aa)
- PncA, Ureidoacrylate amidohydrolase (COG1335; EC 3.5.1.110): LRM40_RS04005 (WP_151122753.1, 194 aa), LRM40_RS17540 (WP_151126029.1, 181 aa), LRM40_RS20320 (WP_151123331.1, 225 aa), LRM40_RS20330 (WP_151123333.1, 227 aa)
- RidA, Enamine deaminase RidA (COG0251; EC 3.5.99.10): LRM40_RS07480 (WP_151122305.1, 114 aa), LRM40_RS08450 (WP_151123906.1, 153 aa), LRM40_RS18435 (WP_151124343.1, 147 aa)
- NfnB, Malonic semialdehyde reductase (COG0778; EC 1.1.1.298): LRM40_RS04255 (WP_151125471.1, 220 aa), LRM40_RS19200 (WP_151123254.1, 212 aa), LRM40_RS21195 (WP_211372919.1, 214 aa)
- YdfG, 3-hydroxy acid dehydrogenase (COG4221; 1.1.1.298;EC 1.1.1.381): LRM40_RS00185 (WP_151125425.1, 260 aa)
- RutF, NADH-flavin reductase (COG1853; EC 1.5.1.42): LRM40_RS07570 (WP_151122289.1, 186 aa), LRM40_RS09905 (WP_151125306.1, 160 aa)
- UraA, Xanthine/uracil permease (COG2233): LRM40_RS16525 (WP_151125334.1, 427 aa)
